Organism: Paramaledivibacter caminithermalis DSM 15212. Proteins placed by automatic annotation (unreviewed entries).

Sub-pathway: UDP-alpha-D-glucuronate from UDP-alpha-D-glucose
Step 1 of 1: UDP-glucose 6-dehydrogenase (EC 1.1.1.22). Genes: SAMN02745912_00166 (A0A1M6JUQ1)
  UDP-alpha-D-glucose + 2 NAD(+) + H2O = UDP-alpha-D-glucuronate + 2 NADH + 3 H(+) [RHEA:23596]

Pathway: UDP-alpha-D-glucuronate biosynthesis (nucleotide-sugar biosynthesis) in Paramaledivibacter caminithermalis DSM 15212.
